Cysteine and methionine metabolism in unclassified Lachnoclostridium (metagenomic species pangenome msp_1183)
Subsystem of Gut microbiome atlas model msp_1183, a genome-scale metabolic model of unclassified Lachnoclostridium (metagenomic species pangenome msp_1183). It holds 24 reactions.
The model file names no subsystems; reactions are grouped by the subsystem or pathway that their identifiers have in BiGG, VMH, KEGG or MetaCyc, so a group may be only a fragment of its pathway.

1. S-Adenosyl-L-homocysteine homocysteinylribohydrolase (rxn00143), EC 3.2.2.9
   H2O + S-Adenosyl-homocysteine <-> Adenine + S-Ribosylhomocysteine  (cytosol)

2. Methylthioadenosine methylthioribohydrolase (rxn01021), EC 3.2.2.16, 3.2.2.9
   H2O + 5-Methylthioadenosine <-> Adenine + 5-Methylthio-D-ribose  (cytosol)

3. serine O-acetyltransferase (rxn00423), EC 2.3.1.30
   Acetyl-CoA + L-Serine -> CoA + O-Acetyl-L-serine  (cytosol)

4. O3-Acetyl-L-serine acetate-lyase (adding hydrogen sulfide) (rxn00649), EC 2.5.1.47, 2.5.1.65, 4.2.99.8
   H2S + O-Acetyl-L-serine -> Acetate + H+ + L-Cysteine  (cytosol)

5. O-Acetyl-L-homoserine succinate-lyase (adding cysteine) (rxn02302), EC 2.5.1.49, 4.2.99.9
   L-Cysteine + O-Acetyl-L-homoserine <-> Acetate + Cystathionine  (cytosol)

6. L-Cysteine L-homocysteine-lyase (deaminating) (rxn00566), EC 4.1.99.1, 4.4.1.1, 4.4.1.8
   H2O + L-Cysteine -> NH3 + Pyruvate + H2S  (cytosol)

7. L-Cystine Lysteine-lyase (deaminating) (rxn01735), EC 4.4.1.1, 4.4.1.8
   H2O + L-Cystine <-> NH3 + Pyruvate + Thiocysteine  (cytosol)

8. O-Acetyl-L-homoserine acetate-lyase (adding methanethiol) (rxn00952), EC 2.5.1.49, 4.2.99.8, 4.2.99.10
   H2S + O-Acetyl-L-homoserine -> Acetate + H+ + Homocysteine  (cytosol)

9. 5-Methyltetrahydrofolate:L-homocysteine S-methyltransferase (rxn00693), EC 2.1.1.13, 2.1.1.14
   5-Methyltetrahydrofolate + Homocysteine -> L-Methionine + Tetrahydrofolate  (cytosol)

10. ATP:L-methione S-adenosyltransferase (rxn00126), EC 2.5.1.6
   H2O + ATP + L-Methionine <-> Phosphate + PPi + S-Adenosyl-L-methionine  (cytosol)

11. S-Adenosyl-L-methionine carboxy-lyase (rxn00127), EC 4.1.1.50
   S-Adenosyl-L-methionine + H+ -> CO2 + S-Adenosylmethioninamine  (cytosol)

12. S-Adenosylmethioninamine:putrescine 3-aminopropyltransferase (rxn01406), EC 2.5.1.16
   Putrescine + S-Adenosylmethioninamine -> H+ + 5-Methylthioadenosine + Spermidine  (cytosol)

13. S-Adenosylmethioninamine:putrescine 3-aminopropyltransferase (rxn02061), EC 2.5.1.16, 2.5.1.22
   Spermidine + S-Adenosylmethioninamine -> H+ + 5-Methylthioadenosine + Spermine  (cytosol)

14. L-Methionine methanethiol-lyase (deaminating) (rxn00456), EC 4.4.1.11
   H2O + L-Methionine <-> NH3 + 2-Oxobutyrate + MTTL  (cytosol)

15. L-Cysteine:oxygen oxidoreductase (rxn00645), EC 1.13.11.20
   O2 + L-Cysteine -> H+ + 3-Sulfinoalanine  (cytosol)

16. L-Cysteine:2-oxoglutarate aminotransferase (rxn00647), EC 2.6.1.3, 2.6.1.1
   2-Oxoglutarate + L-Cysteine <-> L-Glutamate + Mercaptopyruvate  (cytosol)

17. L-Cysteate:2-oxoglutarate aminotransferase (rxn01757), EC 2.6.1.1
   2-Oxoglutarate + L-Cysteate <-> L-Glutamate + 3-Sulfopyruvate  (cytosol)

18. 3-Sulfino-L-alanine:2-oxoglutarate aminotransferase (rxn01906), EC 2.6.1.1
   L-Glutamate + 3-Sulfinopyruvate -> 2-Oxoglutarate + 3-Sulfinoalanine  (cytosol)

19. 3-Mercaptolactate:NAD+ oxidoreductase (rxn02228), EC 1.1.1.27
   NADH + H+ + Mercaptopyruvate -> NAD + 3-Mercaptolactate  (cytosol)

20. L-Serine hydro-lyase (deaminating) (rxn00426), EC 4.3.1.17
   L-Serine <-> H2O + Dehydroalanine  (cytosol)

21. Acetyl-CoA:L-homoserine O-acetyltransferase (rxn01303), EC 2.3.1.31
   Acetyl-CoA + L-Homoserine -> CoA + O-Acetyl-L-homoserine  (cytosol)

22. O-Acetyl-L-homoserine acetate-lyase (adding methanethiol) (rxn06078), EC 2.5.1.49
   H2S2O3 + O-Acetyl-L-homoserine + trdrd -> Acetate + Sulfite + Homocysteine + trdox  (cytosol)

23. Succinyl-CoA:L-homoserine O-succinyltransferase (rxn01304), EC 2.3.1.46
   Succinyl-CoA + L-Homoserine -> CoA + O-Succinyl-L-homoserine  (cytosol)

24. L-cysteate bisulfite-lyase (deaminating) (rxn07450), EC 4.4.1.25
   H2O + L-Cysteate -> NH3 + Pyruvate + Sulfite  (cytosol)